Methylglyoxal degradation in Tepidiphilus thermophilus

Class: Secondary metabolite metabolism. Proteins placed by automatic annotation (unreviewed entries).

Sub-pathway: (R)-lactate from methylglyoxal
Step 1 of 2: lactoylglutathione lyase (EC 4.4.1.5). Genes: Ga0061068_10861 (A0A0K6IWU3)
  (R)-S-lactoylglutathione = methylglyoxal + glutathione [RHEA:19069]
Step 2 of 2: hydroxyacylglutathione hydrolase (EC 3.1.2.6). Genes: gloB (Ga0061068_10233, A0A0K6IR20)
  an S-(2-hydroxyacyl)glutathione + H2O = a 2-hydroxy carboxylate + glutathione + H(+) [RHEA:21864]
